Organism: Metarhizium rileyi. Proteins placed by automatic annotation (unreviewed entries).

Sub-pathway: D-ribose 5-phosphate from beta-D-ribopyranose
Step 2 of 2: ribokinase (EC 2.7.1.15). Genes: NOR_02197 (A0A167HB96)
  D-ribose + ATP = D-ribose 5-phosphate + ADP + H(+) [RHEA:13697]

Pathway: D-ribose degradation (carbohydrate metabolism) in Metarhizium rileyi.
